One subsystem of AGORA2 Salmonella enterica subsp enterica serovar Agona str 01 O 05, a genome-scale metabolic model of Salmonella enterica subsp enterica serovar Agona str 01 O 05, version 2.01: 18 reactions and 9 genes.

- L-alanyl-L-aspartate + H2O <=> L-alanine + L-aspartate in the cytosol. Hydrolysis of L-alanyl-L-aspartate (EC 3.4.11.23), encoded by (WP_001018214.1 or SA01_RS26835) or SA01_RS25745 or SA01_RS19000 or SA01_RS25050 or SA01_RS22750 or (WP_000133541.1 or SA01_RS11810) or (SA01_RS23055 or SA01_RS22750).
- L-alanyl-L-glutamine + H2O <=> L-alanine + L-glutamine in the cytosol. Hydrolysis of L-alanyl-L-glutamine (EC 3.4.11.23), encoded by (WP_001018214.1 or SA01_RS26835) or SA01_RS25745 or SA01_RS19000 or SA01_RS25050 or SA01_RS22750 or (SA01_RS11810 or WP_000133541.1) or (SA01_RS22750 or SA01_RS23055).
- L-alanyl-L-glutamate + H2O <=> L-alanine + L-glutamate in the cytosol. Hydrolysis of L-alanyl-L-glutamate (EC 3.4.11.23), encoded by (SA01_RS26835 or WP_001018214.1) or SA01_RS25745 or SA01_RS19000 or SA01_RS25050 or SA01_RS22750 or (WP_000133541.1 or SA01_RS11810) or (SA01_RS23055 or SA01_RS22750).
- L-alanylglycine + H2O <=> L-alanine + Glycine in the cytosol. Hydrolysis of L-alanylglycine (EC 3.4.11.23), encoded by (SA01_RS26835 or WP_001018214.1) or SA01_RS25745 or SA01_RS19000 or SA01_RS25050 or SA01_RS22750 or (SA01_RS11810 or WP_000133541.1) or (SA01_RS22750 or SA01_RS23055).
- L-alanyl-L-histidine + H2O <=> L-alanine + L-histidine in the cytosol. Hydrolysis of L-alanyl-L-histidine (EC 3.4.11.23), encoded by (WP_001018214.1 or SA01_RS26835) or SA01_RS25745 or SA01_RS19000 or SA01_RS25050 or SA01_RS22750 or (WP_000133541.1 or SA01_RS11810) or (SA01_RS22750 or SA01_RS23055).
- L-alanyl-L-leucine + H2O <=> L-alanine + L-leucine in the cytosol. Hydrolysis of L-alanyl-L-leucine (EC 3.4.11.23), encoded by (WP_001018214.1 or SA01_RS26835) or SA01_RS25745 or SA01_RS19000 or SA01_RS25050 or SA01_RS22750 or (WP_000133541.1 or SA01_RS11810) or (SA01_RS22750 or SA01_RS23055).
- L-alanyl-L-threonine + H2O <=> L-alanine + L-threonine in the cytosol. Hydrolysis of L-alanyl-L-threonine (EC 3.4.11.23), encoded by (WP_001018214.1 or SA01_RS26835) or SA01_RS25745 or SA01_RS19000 or SA01_RS25050 or SA01_RS22750 or (SA01_RS11810 or WP_000133541.1) or (SA01_RS23055 or SA01_RS22750).
- H2O + L-methionyl-L-alanine <=> L-alanine + L-methionine in the cytosol. Hydrolysis of L-methionyl-L-alanine (EC 3.4.11.23), encoded by (WP_001018214.1 or SA01_RS26835) or SA01_RS25745 or SA01_RS19000 or SA01_RS25050 or SA01_RS22750 or (WP_000133541.1 or SA01_RS11810) or (SA01_RS23055 or SA01_RS22750).
- Glycyl-L-methionine + H2O <=> Glycine + L-methionine in the cytosol. Hydrolysis of Glycyl-L-methionine (EC 3.4.11.23), encoded by (WP_001018214.1 or SA01_RS26835) or SA01_RS25745 or SA01_RS19000 or SA01_RS25050 or SA01_RS22750 or (SA01_RS11810 or WP_000133541.1) or (SA01_RS22750 or SA01_RS23055).
- Glycyl-L-asparagine + H2O <=> L-asparagine + Glycine in the cytosol. Hydrolysis of Glycyl-L-asparagine (EC 3.4.11.23), encoded by (WP_001018214.1 or SA01_RS26835) or SA01_RS25745 or SA01_RS19000 or SA01_RS25050 or SA01_RS22750 or (SA01_RS11810 or WP_000133541.1) or (SA01_RS23055 or SA01_RS22750).
- Glycyl-L-aspartate + H2O <=> L-aspartate + Glycine in the cytosol. Hydrolysis of Glycyl-L-aspartate (EC 3.4.11.23), encoded by (WP_001018214.1 or SA01_RS26835) or SA01_RS25745 or SA01_RS19000 or SA01_RS25050 or SA01_RS22750 or (WP_000133541.1 or SA01_RS11810) or (SA01_RS22750 or SA01_RS23055).
- Glycyl-L-glutamine + H2O <=> L-glutamine + Glycine in the cytosol. Hydrolysis of Glycyl-L-glutamine (EC 3.4.11.23), encoded by (WP_001018214.1 or SA01_RS26835) or SA01_RS25745 or SA01_RS19000 or SA01_RS25050 or SA01_RS22750 or (SA01_RS11810 or WP_000133541.1) or (SA01_RS23055 or SA01_RS22750).
- Glycyl-L-glutamate + H2O <=> L-glutamate + Glycine in the cytosol. Hydrolysis of Glycyl-L-glutamate (EC 3.4.11.23), encoded by (SA01_RS26835 or WP_001018214.1) or SA01_RS25745 or SA01_RS19000 or SA01_RS25050 or SA01_RS22750 or (SA01_RS11810 or WP_000133541.1) or (SA01_RS23055 or SA01_RS22750).
- Glycylleucine + H2O <=> Glycine + L-leucine in the cytosol. Hydrolysis of Glycylleucine (EC 3.4.11.2), encoded by (SA01_RS26835 or WP_001018214.1) or SA01_RS25745 or SA01_RS19000 or SA01_RS25050 or SA01_RS22750 or (WP_000133541.1 or SA01_RS11810) or (SA01_RS22750 or SA01_RS23055).
- Glycylphenylalanine + H2O <=> Glycine + L-phenylalanine in the cytosol. Hydrolysis of Glycylphenylalanine (EC 3.4.11.2), encoded by (SA01_RS26835 or WP_001018214.1) or SA01_RS25745 or SA01_RS19000 or SA01_RS25050 or SA01_RS22750 or (SA01_RS11810 or WP_000133541.1) or (SA01_RS23055 or SA01_RS22750).
- Glycylproline + H2O <=> Glycine + L-proline in the cytosol. Hydrolysis of Prolylglycine (EC 3.4.13.18), encoded by (SA01_RS26835 or WP_001018214.1) or SA01_RS25745 or SA01_RS19000 or SA01_RS25050 or SA01_RS22750 or (WP_000133541.1 or SA01_RS11810) or (SA01_RS23055 or SA01_RS22750).
- Glycyl-L-tyrosine + H2O <=> Glycine + L-tyrosine in the cytosol. Hydrolysis of Glycyl-L-tyrosine (EC 3.4.11.23), encoded by (SA01_RS26835 or WP_001018214.1) or SA01_RS25745 or SA01_RS19000 or SA01_RS25050 or SA01_RS22750 or (WP_000133541.1 or SA01_RS11810) or (SA01_RS23055 or SA01_RS22750).
- Gly-Cys + H2O => L-cysteine + Glycine in the cytosol. Gly-Cys aminopeptidase, encoded by (SA01_RS26835 or WP_001018214.1) or SA01_RS25745 or SA01_RS19000 or SA01_RS25050 or SA01_RS22750 or (WP_000133541.1 or SA01_RS11810) or (SA01_RS23055 or SA01_RS22750).

Subsystem: Peptide metabolism